Pyruvate metabolism in Pseudoalteromonas atlantica T6c
Subsystem of EMBL GEMs Pseudoalteromonas atlantica T6c, a genome-scale metabolic model of Pseudoalteromonas atlantica T6c. It holds 11 reactions and 17 genes.
The model file names no subsystems; reactions are grouped by the subsystem or pathway that their identifiers have in BiGG, VMH, KEGG or MetaCyc, so a group may be only a fragment of its pathway.

reaction | equation | compartment | EC | gene rule | PMID
Acetate kinase | Acetate + ATP ⇌ Acetyl phosphate + ADP | cytosol | 2.7.2.15 | WP_011575368.1 | -
Phosphotransacetylase | Acetyl-CoA + Phosphate ⇌ Acetyl phosphate + CoA | cytosol | 2.3.1.8 | WP_011575369.1 | -
Acetyl-CoA synthetase | Acetate + ATP + CoA → Acetyl-CoA + AMP + Diphosphate | cytosol | 6.2.1.1 | WP_011573434.1 | -
Succinyl-CoA:acetate CoA transferase | Acetate + Succinyl-CoA ⇌ Acetyl-CoA + Succinate | cytosol | 2.8.3.18 | WP_086003967.1 | -
D-Lactaldehyde NAD+ oxidoreductase (glutathione-formylating) | Reduced glutathione + D-Lactaldehyde + NAD+ ⇌ H+ + (R)-S-Lactoylglutathione + NADH | cytosol | - | WP_011575105.1 | -
D-lactate dehydrogenase | D-Lactate + NAD+ ⇌ H+ + NADH + Pyruvate | cytosol | 1.1.1.28 | WP_011574894.1 | -
Pyruvate flavodoxin oxidoreductase | CoA + H+ + Pyruvate + Flavodoxin (oxidized) - obsolete → Acetyl-CoA + CO2 + Flavodoxin (reduced) - obsolete | cytosol | 1.2.7.-, 1.2.7.1 | (WP_006994029.1 and WP_011574945.1) or (WP_011574945.1 and WP_011575900.1) | -
Sodium transport out via ABC system | ATP [cytosol] + H2O [cytosol] + Sodium [cytosol] → ADP [cytosol] + H+ [cytosol] + Phosphate [cytosol] + Sodium [extracellular space] | several | 3.6.3.15, 3.6.3.7 | WP_011575712.1 and WP_011575713.1 | -
Oxaloacetate decarboxylase | H+ + Oxaloacetate → CO2 + Pyruvate | cytosol | 4.1.1.3 | WP_006990598.1 | -
Alcohol dehydrogenase  reverse rxn  acetaldehyde   ethanol | Acetaldehyde + H+ + NADH → Ethanol + NAD+ | cytosol | 1.1.1.71 | WP_011575620.1 or WP_011576465.1 | -
Alcohol dehydrogenase (ethanol) | Ethanol + NAD+ ⇌ Acetaldehyde + H+ + NADH | cytosol | 1.1.1.71 | WP_011574277.1 or WP_011574648.1 or WP_011575105.1 or WP_011575620.1 or WP_011575719.1 or WP_011576465.1 | -

Genes: WP_011575368.1, WP_011573434.1, WP_011575620.1, WP_011576465.1, WP_011574277.1, WP_011574648.1, WP_011575105.1, WP_011575719.1, WP_011574894.1, WP_011575712.1, WP_011575713.1, WP_006990598.1, WP_006994029.1, WP_011574945.1, WP_011575900.1, WP_011575369.1, WP_086003967.1